Two-component system - Corynebacterium yudongzhengii
KEGG pathway cyz02020
Organism: Corynebacterium yudongzhengii (Prokaryotes > Bacteria > Actinomycetota > Corynebacterium)
Projected from a reference pathway through KEGG orthologs, so not all of it need apply to this organism.
Only part of this genome's gene assignments is listed here.
Class: Environmental Information Processing > Signal transduction

Interactions and regulation (reference wiring, genes placed by orthology)
  Orthophosphate is linked to C3B44_01340 [senX3] (relation type not given).

Genes
  C3B44_04060: acetyl-CoA C-acetyltransferase [K00626; EC 2.3.1.9]
  C3B44_08920: acetyl-CoA C-acetyltransferase [K00626; EC 2.3.1.9]
  C3B44_09035: acetyl-CoA C-acetyltransferase [K00626; EC 2.3.1.9]
  C3B44_03210: phosphodiesterase [K01113; EC 3.1.3.1]
  C3B44_09400: glutaminase [K01425; EC 3.5.1.2]
  glsA (C3B44_09405): glutaminase A [K01425; EC 3.5.1.2]
  C3B44_03355: glutamine synthetase [K01915; EC 6.3.1.2]
  glnA (C3B44_03445): type I glutamate--ammonia ligase [K01915; EC 6.3.1.2]
  glnA (C3B44_04155): type I glutamate--ammonia ligase [K01915; EC 6.3.1.2]
  pstS (C3B44_09745): phosphate ABC transporter substrate-binding protein PstS [K02040]
  C3B44_05400: heme a synthase [K02259; EC 1.17.99.9]
  C3B44_00005: chromosomal replication initiator protein DnaA [K02313]
  C3B44_06920: oxidoreductase [K07147; EC 1.8.-.-]
  C3B44_10450: DNA-binding response regulator [K07693]
  C3B44_01340: two-component sensor histidine kinase [K07768; EC 2.7.13.3]
  C3B44_11335: ABC transporter permease [K09813]
  C3B44_11330: ABC transporter ATP-binding protein [K09814; EC 7.6.2.-]
  C3B44_08485: C4-dicarboxylate ABC transporter permease [K11690]
  C3B44_00070: bacitracin ABC transporter ATP-binding protein [K20490]
  C3B44_00065: hypothetical protein [K20491]
